APOH: predicted functional interactions
Reactome functional interaction network. Organism: Homo sapiens.

APOH has a predicted functional interaction (classifier score) with PLG (0.94).